A KEGG organism pathway
Organism: Lysinibacillus varians (Prokaryotes > Bacteria > Bacilli > Lysinibacillus)
Derived from the reference map by orthology, which does not show that the pathway is active here.

## Reaction sequence 1
1. L-Valine <=> 3-Methyl-2-oxobutanoic acid. L-Valine + 2-Oxoglutarate <=> 3-Methyl-2-oxobutanoic acid + L-Glutamate (R01214, EC 2.6.1.42). Catalysed by branched-chain amino acid aminotransferase: T479_06420.
2. 3-Methyl-2-oxobutanoic acid => 2-Dehydropantoate. 5,10-Methylenetetrahydrofolate + 3-Methyl-2-oxobutanoic acid + H2O <=> Tetrahydrofolate + 2-Dehydropantoate (R01226, EC 2.1.2.11). Catalysed by 3-methyl-2-oxobutanoate hydroxymethyltransferase: panB (T479_07625).
3. 2-Dehydropantoate <=> (R)-Pantoate. (R)-Pantoate + NADP+ <=> 2-Dehydropantoate + NADPH + H+ (R02472, EC 1.1.1.169). Catalysed by 2-dehydropantoate 2-reductase: T479_04440.
4. New starting compound: L-Aspartate => beta-Alanine. L-Aspartate <=> beta-Alanine + CO2 (R00489, EC 4.1.1.11). Catalysed by aspartate 1-decarboxylase: T479_07635.
5. (R)-Pantoate + beta-Alanine => Pantothenate. ATP + (R)-Pantoate + beta-Alanine <=> AMP + Diphosphate + Pantothenate (R02473, EC 6.3.2.1). Catalysed by pantoate--beta-alanine ligase: T479_07630.

## Reaction sequence 2
1. Pantothenate => D-4'-Phosphopantothenate. ATP + Pantothenate <=> ADP + D-4'-Phosphopantothenate (R03018, EC 2.7.1.33). Catalysed by type III pantothenate kinase: T479_00460; type II pantothenate kinase: T479_08475.
2. D-4'-Phosphopantothenate => (R)-4'-Phosphopantothenoyl-L-cysteine. CTP + D-4'-Phosphopantothenate + L-Cysteine <=> CMP + Diphosphate + (R)-4'-Phosphopantothenoyl-L-cysteine (R04231, EC 6.3.2.5). Catalysed by phosphopantothenoylcysteine decarboxylase / phosphopantothenate---cysteine ligase: T479_04760.
3. (R)-4'-Phosphopantothenoyl-L-cysteine => Pantetheine 4'-phosphate. (R)-4'-Phosphopantothenoyl-L-cysteine <=> Pantetheine 4'-phosphate + CO2 (R03269, EC 4.1.1.36). Catalysed by phosphopantothenoylcysteine decarboxylase / phosphopantothenate---cysteine ligase: T479_04760.
4. Pantetheine 4'-phosphate <=> Dephospho-CoA. ATP + Pantetheine 4'-phosphate <=> Diphosphate + Dephospho-CoA (R03035, EC 2.7.7.3). Catalysed by pantetheine-phosphate adenylyltransferase: T479_04400.
5. Dephospho-CoA => CoA. ATP + Dephospho-CoA <=> ADP + CoA (R00130, EC 2.7.1.24). Catalysed by dephospho-CoA kinase: T479_17455.

## Reaction sequence 3
1. Uracil <=> 5,6-Dihydrouracil. 5,6-Dihydrouracil + NAD+ <=> Uracil + NADH + H+ (R00977, EC 1.3.1.1). Catalysed by dihydropyrimidine dehydrogenase (NAD+) subunit PreT: T479_07680; dihydropyrimidine dehydrogenase (NAD+) subunit PreA: T479_07685.
2. 5,6-Dihydrouracil => 3-Ureidopropionate. 5,6-Dihydrouracil + H2O <=> 3-Ureidopropionate (R02269, EC 3.5.2.2). Catalysed by dihydropyrimidinase: T479_07675.
3. 3-Ureidopropionate => beta-Alanine. 3-Ureidopropionate + H2O <=> beta-Alanine + CO2 + Ammonia (R00905, EC 3.5.1.6). Catalysed by beta-ureidopropionase / N-carbamoyl-L-amino-acid hydrolase: T479_07670.
4. New starting compound: Thymine => (R)-5,6-Dihydrothymine. (R)-5,6-Dihydrothymine + NAD+ <=> Thymine + NADH + H+ (R11026, EC 1.3.1.1). Catalysed by dihydropyrimidine dehydrogenase (NAD+) subunit PreT: T479_07680; dihydropyrimidine dehydrogenase (NAD+) subunit PreA: T479_07685.
5. (R)-5,6-Dihydrothymine => (R)-3-Ureidoisobutyrate. (R)-5,6-Dihydrothymine + H2O <=> (R)-3-Ureidoisobutyrate (R03055, EC 3.5.2.2). Catalysed by dihydropyrimidinase: T479_07675.
6. (R)-3-Ureidoisobutyrate => (R)-3-Amino-2-methylpropanoate. (R)-3-Ureidoisobutyrate + H2O <=> (R)-3-Amino-2-methylpropanoate + CO2 + Ammonia (R04666, EC 3.5.1.6). Catalysed by beta-ureidopropionase / N-carbamoyl-L-amino-acid hydrolase: T479_07670.

## Further reactions
* 3-Aminopropanal => beta-Alanine. 3-Aminopropanal + NAD+ + H2O <=> beta-Alanine + NADH + H+ (R00904, EC 1.2.1.3). Catalysed by aldehyde dehydrogenase (NAD+): T479_10935, T479_08870, T479_03780.
* CoA + Apo-[acyl-carrier protein] => Acyl-carrier protein + Adenosine 3',5'-bisphosphate. CoA + Apo-[acyl-carrier protein] <=> Adenosine 3',5'-bisphosphate + Acyl-carrier protein (R01625, EC 2.7.8.7). Catalysed by holo-[acyl-carrier protein] synthase: T479_21435.
* Pyruvate => (S)-2-Acetolactate. (S)-2-Acetolactate + CO2 <=> 2 Pyruvate (R00226, EC 2.2.1.6). Catalysed by acetolactate synthase I/II/III large subunit: T479_13675; acetolactate synthase I/III small subunit: T479_13670.
* (S)-2-Acetolactate => (R)-2,3-Dihydroxy-3-methylbutanoate. (R)-2,3-Dihydroxy-3-methylbutanoate + NADP+ <=> (S)-2-Acetolactate + NADPH + H+ (R04439, EC 1.1.1.86). Catalysed by ketol-acid reductoisomerase: T479_13665.
* (R)-2,3-Dihydroxy-3-methylbutanoate => 3-Methyl-2-oxobutanoic acid. (R)-2,3-Dihydroxy-3-methylbutanoate <=> 3-Methyl-2-oxobutanoic acid + H2O (R04441, EC 4.2.1.9). Catalysed by dihydroxy-acid dehydratase: T479_13680.
* Pantetheine => Pantetheine 4'-phosphate. ATP + Pantetheine <=> ADP + Pantetheine 4'-phosphate (R02971, EC 2.7.1.33). Catalysed by type III pantothenate kinase: T479_00460; type II pantothenate kinase: T479_08475.
* N-((R)-Pantothenoyl)-L-cysteine => (R)-4'-Phosphopantothenoyl-L-cysteine. ATP + N-((R)-Pantothenoyl)-L-cysteine <=> ADP + (R)-4'-Phosphopantothenoyl-L-cysteine (R04391, EC 2.7.1.33). Catalysed by type III pantothenate kinase: T479_00460; type II pantothenate kinase: T479_08475.

The pathway described above: Pantothenate and CoA biosynthesis - Lysinibacillus varians
KEGG pathway lgy00770
Class: Metabolism > Metabolism of cofactors and vitamins

## Modules complete in this genome
* Valine/isoleucine biosynthesis, pyruvate => valine / 2-oxobutanoate => isoleucine (M00019)
* Pyrimidine degradation, uracil => beta-alanine, thymine => 3-aminoisobutanoate (M00046)
* Pantothenate biosynthesis, valine/L-aspartate => pantothenate (M00119)
* Coenzyme A biosynthesis, pantothenate => CoA (M00120)
